A KEGG organism pathway
Organism: Treponema socranskii subsp. buccale (Prokaryotes > Bacteria > Spirochaetota > Treponema)
Derived from the reference map by orthology, which does not show that the pathway is active here.

Reaction sequence 1:
1. alpha-D-Glucose => alpha-D-Glucose 6-phosphate. ATP + alpha-D-Glucose <=> ADP + alpha-D-Glucose 6-phosphate (R01786, EC 2.7.1.1). Catalysed by hexokinase: HRI97_02590.
2. alpha-D-Glucose 6-phosphate <=> D-Fructose 6-phosphate (R13199, EC 5.3.1.9). Catalysed by glucose-6-phosphate isomerase: HRI97_03830.
3. D-Fructose 6-phosphate => D-Fructose 1,6-bisphosphate. ATP + D-Fructose 6-phosphate <=> ADP + D-Fructose 1,6-bisphosphate (R00756, EC 2.7.1.11). Catalysed by 6-phosphofructokinase 1: HRI97_01175.
4. D-Fructose 1,6-bisphosphate <=> Glycerone phosphate + D-Glyceraldehyde 3-phosphate (R01068, EC 4.1.2.13). Catalysed by fructose-bisphosphate aldolase, class II: fba (HRI97_04665), HRI97_07610.
5. Glycerone phosphate <=> D-Glyceraldehyde 3-phosphate. D-Glyceraldehyde 3-phosphate <=> Glycerone phosphate (R01015, EC 5.3.1.1). Catalysed by triosephosphate isomerase (TIM): HRI97_07355.
6. D-Glyceraldehyde 3-phosphate <=> 3-Phospho-D-glyceroyl phosphate. D-Glyceraldehyde 3-phosphate + Orthophosphate + NAD+ <=> 3-Phospho-D-glyceroyl phosphate + NADH + H+ (R01061, EC 1.2.1.12). Catalysed by glyceraldehyde 3-phosphate dehydrogenase (phosphorylating): gap (HRI97_07385).
7. 3-Phospho-D-glyceroyl phosphate <=> 3-Phospho-D-glycerate. ATP + 3-Phospho-D-glycerate <=> ADP + 3-Phospho-D-glyceroyl phosphate (R01512, EC 2.7.2.3). Catalysed by phosphoglycerate kinase: HRI97_07360.
8. 3-Phospho-D-glycerate <=> 2-Phospho-D-glycerate. 2-Phospho-D-glycerate <=> 3-Phospho-D-glycerate (R01518, EC 5.4.2.11). Catalysed by 2,3-bisphosphoglycerate-dependent phosphoglycerate mutase: gpmA (HRI97_09935).
9. 2-Phospho-D-glycerate <=> Phosphoenolpyruvate. 2-Phospho-D-glycerate <=> Phosphoenolpyruvate + H2O (R00658, EC 4.2.1.11). Catalysed by enolase 1/2/3: eno (HRI97_12155).
10. Phosphoenolpyruvate => Pyruvate. ATP + Pyruvate <=> ADP + Phosphoenolpyruvate (R00200, EC 2.7.1.40). Catalysed by pyruvate kinase: pyk (HRI97_04780).

Reaction sequence 2 (genes listed for only part of it):
1. Oxaloacetate => Phosphoenolpyruvate. GTP + Oxaloacetate <=> GDP + Phosphoenolpyruvate + CO2 (R00431, EC 4.1.1.32). Catalysed by phosphoenolpyruvate carboxykinase (GTP): HRI97_10685. Alternatively: ITP + Oxaloacetate <=> IDP + Phosphoenolpyruvate + CO2 (R00726, EC 4.1.1.32). Catalysed by phosphoenolpyruvate carboxykinase (GTP): HRI97_10685.
2. Phosphoenolpyruvate <=> 2-Phospho-D-glycerate. Reaction R00658 (eno), as in step 9 of reaction sequence 1.
3. 2-Phospho-D-glycerate <=> 3-Phospho-D-glycerate. Reaction R01518 (gpmA), as in step 8 of reaction sequence 1.
4. 3-Phospho-D-glycerate <=> 3-Phospho-D-glyceroyl phosphate. Reaction R01512 (HRI97_07360), as in step 7 of reaction sequence 1.
5. 3-Phospho-D-glyceroyl phosphate <=> D-Glyceraldehyde 3-phosphate. Reaction R01061 (gap), as in step 6 of reaction sequence 1.
6. D-Glyceraldehyde 3-phosphate <=> Glycerone phosphate. Reaction R01015 (HRI97_07355), as in step 5 of reaction sequence 1.
7. Glycerone phosphate + D-Glyceraldehyde 3-phosphate <=> D-Fructose 1,6-bisphosphate. Reaction R01068 (fba, HRI97_07610), as in step 4 of reaction sequence 1.
8. D-Fructose 1,6-bisphosphate => D-Fructose 6-phosphate. Reaction R00762. No gene is listed for this step.

Further reactions:
* Pyruvate <=> Acetyl-CoA. 2 Reduced ferredoxin + Acetyl-CoA + CO2 + 2 H+ <=> 2 Oxidized ferredoxin + Pyruvate + CoA (R01196, EC 1.2.7.1). Catalysed by pyruvate-ferredoxin/flavodoxin oxidoreductase: nifJ (HRI97_09500).
* alpha-D-Glucose <=> beta-D-Glucose (R01602, EC 5.1.3.3). Catalysed by aldose 1-epimerase: HRI97_07880.
* beta-D-Glucose => beta-D-Glucose 6-phosphate. ATP + beta-D-Glucose <=> ADP + beta-D-Glucose 6-phosphate (R01600, EC 2.7.1.1). Catalysed by hexokinase: HRI97_02590.
* alpha-D-Glucose 6-phosphate <=> beta-D-Glucose 6-phosphate (R02739, EC 5.3.1.9). Catalysed by glucose-6-phosphate isomerase: HRI97_03830.
* alpha-D-Glucose 6-phosphate <=> beta-D-Fructose 6-phosphate (R02740, EC 5.3.1.9). Catalysed by glucose-6-phosphate isomerase: HRI97_03830.
* Pyruvate <=> Phosphoenolpyruvate. ATP + Pyruvate + Orthophosphate <=> AMP + Phosphoenolpyruvate + Diphosphate (R00206, EC 2.7.9.1). Catalysed by pyruvate, orthophosphate dikinase: HRI97_00195.
* Acetate => Acetyl-CoA. ATP + Acetate + CoA <=> AMP + Diphosphate + Acetyl-CoA (R00235, EC 6.2.1.1). Catalysed by acetyl-CoA synthetase: HRI97_01920.
* (S)-Lactate <=> Pyruvate. (S)-Lactate + NAD+ <=> Pyruvate + NADH + H+ (R00703, EC 1.1.1.27). Catalysed by L-lactate dehydrogenase: HRI97_05910, HRI97_08690.
* D-Glucose 1-phosphate <=> alpha-D-Glucose 6-phosphate (R00959, EC 5.4.2.2). Catalysed by phosphoglucomutase: HRI97_06520, HRI97_06525.

The pathway described above: Glycolysis / Gluconeogenesis - Treponema socranskii subsp. buccale
KEGG pathway tsk00010
Class: Metabolism > Carbohydrate metabolism

Modules complete in this genome:
* Glycolysis, core module involving three-carbon compounds (M00002)
* Glycolysis (Embden-Meyerhof pathway), glucose => pyruvate (M00001)
* Pyruvate oxidation, pyruvate => acetyl-CoA (M00307)
